Lipid metabolism > fatty acid biosynthesis > plastidial fatty acid synthase (ptFAS) system > elongation of exogenous fatty acid chains > medium-chain acyl-ACP synthetase
Lotus japonicus, MapMan bin assignment (PLAZA 5.0)

Identifier: 5.1.4.6.1
Parent bin: Lipid metabolism > fatty acid biosynthesis > plastidial fatty acid synthase (ptFAS) system > elongation of exogenous fatty acid chains

Genes assigned to this bin (2):
- Lj4g0014913
- Lj6g0003386
